Pathway: Thiamine metabolism - Chryseobacterium camelliae
KEGG pathway ccab00730
Organism: Chryseobacterium camelliae (Prokaryotes > Bacteria > Bacteroidota > Chryseobacterium)
Genes are placed on KEGG's reference pathway by orthology. The organism may not use every step.
Class: Metabolism > Metabolism of cofactors and vitamins

Thiamine biosynthesis, prokaryotes, AIR (+ DXP/tyrosine) => TMP/TPP (module M00127, partly present):
(1) Sulfur-carrier protein => Adenylyl-[sulfur-carrier protein]. Reaction R07459. No gene is listed for this step.
(2) Adenylyl-[sulfur-carrier protein] => Thiocarboxy-[sulfur-carrier protein]. Reaction R07461. No gene is listed for this step.
(3) New starting compound: L-Tyrosine => Iminoglycine. L-Tyrosine + S-Adenosyl-L-methionine + Reduced acceptor <=> Iminoglycine + 4-Cresol + 5'-Deoxyadenosine + L-Methionine + Acceptor (R10246, EC 4.1.99.19). Catalysed by 2-iminoacetate synthase: thiH (PFY12_08325).
(4) 1-Deoxy-D-xylulose 5-phosphate + Iminoglycine + Thiocarboxy-[sulfur-carrier protein] => 2-[(2R,5Z)-2-Carboxy-4-methylthiazol-5(2H)-ylidene]ethyl phosphate. 1-Deoxy-D-xylulose 5-phosphate + Iminoglycine + Thiocarboxy-[sulfur-carrier protein] <=> 2-[(2R,5Z)-2-Carboxy-4-methylthiazol-5(2H)-ylidene]ethyl phosphate + Sulfur-carrier protein + 2 H2O (R10247, EC 2.8.1.10). Catalysed by thiazole synthase: PFY12_08330.
(5) 2-[(2R,5Z)-2-Carboxy-4-methylthiazol-5(2H)-ylidene]ethyl phosphate => 2-(2-Carboxy-4-methylthiazol-5-yl)ethyl phosphate. Reaction R09977. No gene is listed for this step.
(6) New starting compound: Aminoimidazole ribotide => 4-Amino-2-methyl-5-(phosphooxymethyl)pyrimidine. Aminoimidazole ribotide + S-Adenosyl-L-methionine <=> 4-Amino-2-methyl-5-(phosphooxymethyl)pyrimidine + 5'-Deoxyadenosine + L-Methionine + Formate + CO (R03472, EC 4.1.99.17). Catalysed by phosphomethylpyrimidine synthase: thiC (PFY12_08350).
(7) 4-Amino-2-methyl-5-(phosphooxymethyl)pyrimidine => 4-Amino-5-hydroxymethyl-2-methylpyrimidine diphosphate. ATP + 4-Amino-2-methyl-5-(phosphooxymethyl)pyrimidine <=> ADP + 4-Amino-5-hydroxymethyl-2-methylpyrimidine diphosphate (R04509, EC 2.7.4.7). Catalysed by hydroxymethylpyrimidine/phosphomethylpyrimidine kinase: PFY12_08340.
(8) 4-Amino-5-hydroxymethyl-2-methylpyrimidine diphosphate + 2-(2-Carboxy-4-methylthiazol-5-yl)ethyl phosphate => Thiamin monophosphate. 4-Amino-5-hydroxymethyl-2-methylpyrimidine diphosphate + 2-(2-Carboxy-4-methylthiazol-5-yl)ethyl phosphate <=> Thiamin monophosphate + Diphosphate + CO2 (R10712, EC 2.5.1.3). Catalysed by thiamine-phosphate pyrophosphorylase: thiE (PFY12_08335), PFY12_08345.
(9) Thiamin monophosphate => Thiamin diphosphate. ATP + Thiamin monophosphate <=> ADP + Thiamin diphosphate (R00617, EC 2.7.4.16). Catalysed by thiamine-monophosphate kinase: thiL (PFY12_09860).

Thiamine salvage pathway, HMP/HET => TMP (module M00899, partly present):
(1) 5-(2-Hydroxyethyl)-4-methylthiazole => 4-Methyl-5-(2-phosphooxyethyl)thiazole. Reaction R04448. No gene is listed for this step.
(2) New starting compound: 4-Amino-5-hydroxymethyl-2-methylpyrimidine => 4-Amino-2-methyl-5-(phosphooxymethyl)pyrimidine. ATP + 4-Amino-5-hydroxymethyl-2-methylpyrimidine <=> ADP + 4-Amino-2-methyl-5-(phosphooxymethyl)pyrimidine (R03471, EC 2.7.1.49). Catalysed by hydroxymethylpyrimidine/phosphomethylpyrimidine kinase: PFY12_08340.
(3) 4-Amino-2-methyl-5-(phosphooxymethyl)pyrimidine => 4-Amino-5-hydroxymethyl-2-methylpyrimidine diphosphate. Reaction R04509 (PFY12_08340), as in step 7 of module M00127.
(4) 4-Amino-5-hydroxymethyl-2-methylpyrimidine diphosphate + 4-Methyl-5-(2-phosphooxyethyl)thiazole => Thiamin monophosphate. 4-Amino-5-hydroxymethyl-2-methylpyrimidine diphosphate + 4-Methyl-5-(2-phosphooxyethyl)thiazole <=> Diphosphate + Thiamin monophosphate (R03223, EC 2.5.1.3). Catalysed by thiamine-phosphate pyrophosphorylase: thiE, PFY12_08345.

Further reactions:
  Thiamin monophosphate => Thiamine. Thiamin monophosphate + H2O <=> Thiamine + Orthophosphate (R02135, EC 3.1.3.100). Catalysed by ribosome biogenesis GTPase / thiamine phosphate phosphatase: rsgA (PFY12_00870).
  Thiamine => Thiamin diphosphate. ATP + Thiamine <=> AMP + Thiamin diphosphate (R00619, EC 2.7.6.2). Catalysed by thiamine pyrophosphokinase: PFY12_05105.
  Thiamin diphosphate => Thiamin monophosphate. Thiamin diphosphate + H2O <=> Thiamin monophosphate + Orthophosphate (R00615, EC 3.6.1.-). Catalysed by ribosome biogenesis GTPase / thiamine phosphate phosphatase: rsgA.
  Thiamin diphosphate => Thiamin triphosphate. Thiamin diphosphate + ADP <=> Thiamin triphosphate + AMP (R11319, EC 2.7.4.3). Catalysed by adenylate kinase: PFY12_14055.
  [Enzyme]-cysteine + L-Cysteine => [Enzyme]-S-sulfanylcysteine. [Enzyme]-cysteine + L-Cysteine <=> [Enzyme]-S-sulfanylcysteine + L-Alanine (R07460, EC 2.8.1.7). Catalysed by cysteine desulfurase: PFY12_14155.
